Organism: Azotobacter vinelandii DJ. Proteins placed by automatic annotation (unreviewed entries).

Member: cytochrome-c oxidase (EC 7.1.1.9). Genes: ccoN (Avin_20010, C1DEM3), ctaD (Avin_01010, C1DG41), coxA (Avin_11180, C1DPB6)
  4 Fe(II)-[cytochrome c] + O2 + 8 H(+)(in) = 4 Fe(III)-[cytochrome c] + 2 H2O + 4 H(+)(out) [RHEA:11436]
Other members. Genes: ccoP (Avin_19980, C1DEM0)

Pathway: oxidative phosphorylation (energy metabolism) in Azotobacter vinelandii DJ.
